Regulon: Manes.15G155900 targets
Species: Manihot esculenta
Database: PlantRegMap
Method: promoter scan with the factor's binding motif, no further support

Genes with the motif in their promoter (767):
Manes.01G006000, Manes.01G013500, Manes.01G017200, Manes.01G027100, Manes.01G030000, Manes.01G034800, Manes.01G036000, Manes.01G038500, Manes.01G038600, Manes.01G044800, Manes.01G045900, Manes.01G047500, Manes.01G049200, Manes.01G054100, Manes.01G060600, Manes.01G063600, Manes.01G067300, Manes.01G073300, Manes.01G073400, Manes.01G076500, Manes.01G077400, Manes.01G079100, Manes.01G079300, Manes.01G079900, Manes.01G095500,
Manes.01G103400, Manes.01G104100, Manes.01G109200, Manes.01G118300, Manes.01G122800, Manes.01G125700, Manes.01G128000, Manes.01G129700, Manes.01G130500, Manes.01G137700, Manes.01G145200, Manes.01G153800, Manes.01G158300, Manes.01G163200, Manes.01G164000, Manes.01G164100, Manes.01G167300, Manes.01G168500, Manes.01G170400, Manes.01G171100, Manes.01G174600, Manes.01G175100, Manes.01G178000, Manes.01G183600, Manes.01G185100,
Manes.01G192100, Manes.01G198100, Manes.01G198400, Manes.01G208000, Manes.01G208900, Manes.01G209300, Manes.01G214200, Manes.01G217000, Manes.01G225200, Manes.01G230700, Manes.01G231800, Manes.01G231900, Manes.01G233200, Manes.01G241000, Manes.01G242500, Manes.01G243500, Manes.01G247600, Manes.01G254800, Manes.01G255900, Manes.01G256700, Manes.01G257000, Manes.01G259300, Manes.01G266800, Manes.01G269100, Manes.01G273300,
Manes.02G005700, Manes.02G012000, Manes.02G012400, Manes.02G025400, Manes.02G033500, Manes.02G033600, Manes.02G035900, Manes.02G036200, Manes.02G040000, Manes.02G046700, Manes.02G051000, Manes.02G056200, Manes.02G065400, Manes.02G069200, Manes.02G078100, Manes.02G080500, Manes.02G081000, Manes.02G084100, Manes.02G085100, Manes.02G088000, Manes.02G103400, Manes.02G110200, Manes.02G110400, Manes.02G112800, Manes.02G130400,
Manes.02G135800, Manes.02G136300, Manes.02G136400, Manes.02G138900, Manes.02G139700, Manes.02G141400, Manes.02G142600, Manes.02G144300, Manes.02G145200, Manes.02G148600, Manes.02G151300, Manes.02G153500, Manes.02G154700, Manes.02G156600, Manes.02G164300, Manes.02G169500, Manes.02G172400, Manes.02G174900, Manes.02G181200, Manes.02G186600, Manes.02G188500, Manes.02G202100, Manes.02G202600, Manes.02G206400, Manes.02G206600,
Manes.02G209600, Manes.02G224800, Manes.03G005100, Manes.03G005200, Manes.03G009000, Manes.03G032200, Manes.03G033800, Manes.03G033900, Manes.03G046800, Manes.03G048200, Manes.03G051200, Manes.03G057100, Manes.03G063400, Manes.03G087100, Manes.03G094200, Manes.03G094800, Manes.03G098200, Manes.03G103100, Manes.03G104900, Manes.03G107300, Manes.03G134600, Manes.03G134900, Manes.03G138400, Manes.03G141700, Manes.03G142600,
Manes.03G168900, Manes.03G172100, Manes.03G186500, Manes.03G189300, Manes.03G189900, Manes.03G195100, Manes.03G200200, Manes.03G202000, Manes.03G206000, Manes.03G213200, Manes.04G000500, Manes.04G011100, Manes.04G011200, Manes.04G011300, Manes.04G016800, Manes.04G018000, Manes.04G018600, Manes.04G022200, Manes.04G028700, Manes.04G029500, Manes.04G030400, Manes.04G030900, Manes.04G033100, Manes.04G035700, Manes.04G047500,
Manes.04G052200, Manes.04G052600, Manes.04G055800, Manes.04G056600, Manes.04G057500, Manes.04G062100, Manes.04G073600, Manes.04G081000, Manes.04G086600, Manes.04G093100, Manes.04G095300, Manes.04G111500, Manes.04G119100, Manes.04G124800, Manes.04G148800, Manes.04G150000, Manes.04G150600, Manes.04G153200, Manes.04G157900, Manes.04G162600, Manes.04G165200, Manes.05G002200, Manes.05G003300, Manes.05G003500, Manes.05G003600,
Manes.05G005800, Manes.05G006800, Manes.05G010700, Manes.05G012700, Manes.05G017600, Manes.05G020800, Manes.05G021000, Manes.05G024300, Manes.05G025200, Manes.05G025500, Manes.05G025800, Manes.05G031000, Manes.05G031400, Manes.05G032100, Manes.05G036600, Manes.05G038300, Manes.05G046800, Manes.05G050100, Manes.05G051100, Manes.05G055100, Manes.05G057100, Manes.05G071500, Manes.05G072400, Manes.05G077700, Manes.05G082300,
Manes.05G088400, Manes.05G088900, Manes.05G089700, Manes.05G092800, Manes.05G093200, Manes.05G094500, Manes.05G095000, Manes.05G099200, Manes.05G100700, Manes.05G102500, Manes.05G107200, Manes.05G108000, Manes.05G116500, Manes.05G126800, Manes.05G129700, Manes.05G129800, Manes.05G130700, Manes.05G141900, Manes.05G146200, Manes.05G156500, Manes.05G164300, Manes.05G167100, Manes.05G177800, Manes.05G186000, Manes.05G192800,
Manes.05G193700, Manes.05G194000, Manes.05G199500, Manes.05G203500, Manes.05G204200, Manes.05G206800, Manes.06G007400, Manes.06G013900, Manes.06G015500, Manes.06G018100, Manes.06G030400, Manes.06G030500, Manes.06G036900, Manes.06G037500, Manes.06G043100, Manes.06G045400, Manes.06G047200, Manes.06G048700, Manes.06G053000, Manes.06G062200, Manes.06G062400, Manes.06G062500, Manes.06G064800, Manes.06G068700, Manes.06G075500,
Manes.06G081000, Manes.06G084800, Manes.06G095900, Manes.06G103600, Manes.06G105900, Manes.06G107000, Manes.06G120300, Manes.06G129600, Manes.06G139700, Manes.06G140600, Manes.06G140700, Manes.06G146100, Manes.06G150400, Manes.06G161300, Manes.06G162500, Manes.06G162700, Manes.06G163200, Manes.06G169700, Manes.06G171700, Manes.06G177400, Manes.07G005300, Manes.07G005600, Manes.07G009200, Manes.07G013400, Manes.07G015100,
Manes.07G015200, Manes.07G020500, Manes.07G020700, Manes.07G021000, Manes.07G024800, Manes.07G032600, Manes.07G034900, Manes.07G039900, Manes.07G056100, Manes.07G056700, Manes.07G060300, Manes.07G060500, Manes.07G060700, Manes.07G061000, Manes.07G061500, Manes.07G062400, Manes.07G063100, Manes.07G067000, Manes.07G072900, Manes.07G073000, Manes.07G076000, Manes.07G080300, Manes.07G081500, Manes.07G085700, Manes.07G087500,
Manes.07G092700, Manes.07G092800, Manes.07G097900, Manes.07G098700, Manes.07G100400, Manes.07G106000, Manes.07G114600, Manes.07G116100, Manes.07G117100, Manes.07G119900, Manes.07G120300, Manes.07G127700, Manes.07G134400, Manes.07G136600, Manes.07G141400, Manes.08G004300, Manes.08G005100, Manes.08G011200, Manes.08G011500, Manes.08G014200, Manes.08G021400, Manes.08G031100, Manes.08G031700, Manes.08G031800, Manes.08G032800,
Manes.08G034700, Manes.08G036000, Manes.08G043800, Manes.08G048900, Manes.08G056100, Manes.08G067100, Manes.08G072700, Manes.08G073500, Manes.08G080200, Manes.08G082500, Manes.08G082600, Manes.08G100200, Manes.08G100600, Manes.08G102900, Manes.08G103000, Manes.08G106100, Manes.08G108200, Manes.08G110700, Manes.08G112100, Manes.08G112200, Manes.08G112800, Manes.08G114000, Manes.08G114200, Manes.08G114400, Manes.08G121500,
Manes.08G125000, Manes.08G128000, Manes.08G133200, Manes.08G134700, Manes.08G140400, Manes.08G147100, Manes.08G152800, Manes.08G154800, Manes.08G164900, Manes.09G004000, Manes.09G005600, Manes.09G007300, Manes.09G011000, Manes.09G013400, Manes.09G018000, Manes.09G020400, Manes.09G031800, Manes.09G032800, Manes.09G039800, Manes.09G043100, Manes.09G046300, Manes.09G047500, Manes.09G055800, Manes.09G059700, Manes.09G062600,
Manes.09G063700, Manes.09G065000, Manes.09G072900, Manes.09G078500, Manes.09G082500, Manes.09G083000, Manes.09G090200, Manes.09G093200, Manes.09G102100, Manes.09G113000, Manes.09G115500, Manes.09G121900, Manes.09G123500, Manes.09G125700, Manes.09G129100, Manes.09G129200, Manes.09G130900, Manes.09G133300, Manes.09G135900, Manes.09G136600, Manes.09G146200, Manes.09G147100, Manes.09G150900, Manes.09G158400, Manes.09G159600,
Manes.09G160000, Manes.09G161200, Manes.09G166300, Manes.09G169000, Manes.09G188600, Manes.10G000900, Manes.10G010000, Manes.10G014500, Manes.10G019500, Manes.10G025500, Manes.10G025700, Manes.10G025900, Manes.10G026300, Manes.10G027700, Manes.10G031400, Manes.10G033800, Manes.10G044300, Manes.10G046600, Manes.10G047500, Manes.10G052800, Manes.10G054200, Manes.10G059800, Manes.10G060600, Manes.10G069700, Manes.10G075800,
Manes.10G084800, Manes.10G087800, Manes.10G097900, Manes.10G100400, Manes.10G101000, Manes.10G101100, Manes.10G101300, Manes.10G102000, Manes.10G104600, Manes.10G104700, Manes.10G104800, Manes.10G104900, Manes.10G105900, Manes.10G115600, Manes.10G115800, Manes.10G118500, Manes.10G126200, Manes.10G130100, Manes.10G133700, Manes.10G134300, Manes.10G139900, Manes.10G141000, Manes.10G144700, Manes.10G151800, Manes.10G152900,
Manes.11G003200, Manes.11G003300, Manes.11G007800, Manes.11G025400, Manes.11G027600, Manes.11G028200, Manes.11G032900, Manes.11G035900, Manes.11G040800, Manes.11G041300, Manes.11G042900, Manes.11G045100, Manes.11G051300, Manes.11G058700, Manes.11G059500, Manes.11G065500, Manes.11G075200, Manes.11G076100, Manes.11G086900, Manes.11G091400, Manes.11G109100, Manes.11G111000, Manes.11G114900, Manes.11G122300, Manes.11G123900,
Manes.11G125200, Manes.11G125300, Manes.11G132100, Manes.11G135600, Manes.11G143900, Manes.11G150200, Manes.12G011300, Manes.12G015500, Manes.12G015700, Manes.12G024300, Manes.12G025100, Manes.12G028200, Manes.12G035800, Manes.12G036400, Manes.12G037100, Manes.12G043200, Manes.12G049200, Manes.12G062600, Manes.12G065100, Manes.12G065500, Manes.12G076500, Manes.12G080200, Manes.12G088100, Manes.12G089200, Manes.12G090100,
Manes.12G101300, Manes.12G105400, Manes.12G113100, Manes.12G118200, Manes.12G128200, Manes.12G133300, Manes.12G133500, Manes.12G134100, Manes.12G136100, Manes.12G138300, Manes.12G146200, Manes.12G155900, Manes.12G156500, Manes.12G157800, Manes.13G001700, Manes.13G009700, Manes.13G011600, Manes.13G012400, Manes.13G013800, Manes.13G016700, Manes.13G017200, Manes.13G020800, Manes.13G023100, Manes.13G034400, Manes.13G045900,
Manes.13G046500, Manes.13G052700, Manes.13G053500, Manes.13G066500, Manes.13G068900, Manes.13G076600, Manes.13G078400, Manes.13G084700, Manes.13G086100, Manes.13G086600, Manes.13G093400, Manes.13G094200, Manes.13G096700, Manes.13G112300, Manes.13G112900, Manes.13G114000, Manes.13G117400, Manes.13G121300, Manes.13G121400, Manes.13G122500, Manes.13G124500, Manes.13G132400, Manes.13G133400, Manes.13G142100, Manes.13G147900,
Manes.13G153200, Manes.14G001400, Manes.14G003700, Manes.14G005600, Manes.14G006600, Manes.14G015500, Manes.14G020500, Manes.14G026800, Manes.14G033500, Manes.14G038400, Manes.14G039900, Manes.14G040300, Manes.14G040800, Manes.14G044000, Manes.14G048500, Manes.14G064800, Manes.14G081000, Manes.14G084200, Manes.14G085700, Manes.14G092500, Manes.14G092700, Manes.14G093000, Manes.14G095400, Manes.14G099300, Manes.14G102300,
Manes.14G114600, Manes.14G114700, Manes.14G117100, Manes.14G118000, Manes.14G119100, Manes.14G127400, Manes.14G130800, Manes.14G132000, Manes.14G133500, Manes.14G134000, Manes.14G134300, Manes.14G135100, Manes.14G135200, Manes.14G141600, Manes.14G143100, Manes.14G146900, Manes.14G147200, Manes.14G147900, Manes.14G150800, Manes.14G152200, Manes.14G155800, Manes.14G167200, Manes.15G006400, Manes.15G017100, Manes.15G028200,
Manes.15G039300, Manes.15G043600, Manes.15G046500, Manes.15G046800, Manes.15G053500, Manes.15G056600, Manes.15G056800, Manes.15G058500, Manes.15G072900, Manes.15G074600, Manes.15G075800, Manes.15G078200, Manes.15G084300, Manes.15G087600, Manes.15G090900, Manes.15G094200, Manes.15G094300, Manes.15G104900, Manes.15G111300, Manes.15G134900, Manes.15G140300, Manes.15G146000, Manes.15G150100, Manes.15G156500, Manes.15G162500,
Manes.15G162900, Manes.15G167100, Manes.15G174400, Manes.15G179100, Manes.15G180200, Manes.15G184200, Manes.15G189600, Manes.15G192200, Manes.16G002600, Manes.16G014100, Manes.16G019700, Manes.16G020900, Manes.16G026500, Manes.16G028100, Manes.16G030500, Manes.16G033100, Manes.16G033600, Manes.16G035600, Manes.16G055700, Manes.16G072300, Manes.16G076500, Manes.16G080300, Manes.16G085000, Manes.16G086600, Manes.16G093400,
Manes.16G094700, Manes.16G095400, Manes.16G098200, Manes.16G101000, Manes.16G102100, Manes.16G107900, Manes.16G120200, Manes.16G135700, Manes.16G137900, Manes.17G000100, Manes.17G008500, Manes.17G011300, Manes.17G013300, Manes.17G013900, Manes.17G021900, Manes.17G022800, Manes.17G025900, Manes.17G027000, Manes.17G030800, Manes.17G031400, Manes.17G032200, Manes.17G036800, Manes.17G039200, Manes.17G040900, Manes.17G042000,
Manes.17G064000, Manes.17G075800, Manes.17G083300, Manes.17G084100, Manes.17G085500, Manes.17G087000, Manes.17G088500, Manes.17G093000, Manes.17G102700, Manes.17G103200, Manes.17G103300, Manes.17G118900, Manes.17G119100, Manes.17G119900, Manes.17G120000, Manes.17G120100, Manes.18G005800, Manes.18G006300, Manes.18G008900, Manes.18G013700, Manes.18G015300, Manes.18G023900, Manes.18G024800, Manes.18G030200, Manes.18G030900,
Manes.18G039600, Manes.18G040100, Manes.18G040200, Manes.18G047200, Manes.18G047500, Manes.18G052600, Manes.18G055500, Manes.18G057500, Manes.18G060600, Manes.18G063600, Manes.18G064300, Manes.18G067400, Manes.18G070100, Manes.18G079100, Manes.18G086200, Manes.18G090400, Manes.18G104500, Manes.18G105800, Manes.18G137400, Manes.S000700, Manes.S002400, Manes.S015700, Manes.S018300, Manes.S023200, Manes.S030500,
Manes.S030600, Manes.S034300, Manes.S036700, Manes.S049300, Manes.S050000, Manes.S053900, Manes.S060600, Manes.S075100, Manes.S080100, Manes.S084500, Manes.S087800, Manes.S089300, Manes.S093500, Manes.S096000, Manes.S103100, Manes.S104700, Manes.S106000
